(S)-allantoin degradation in Pseudomonas sihuiensis

Class: Nitrogen metabolism. Proteins placed by automatic annotation (unreviewed entries).

Member: ureidoglycolate lyase (EC 4.3.2.3). Genes: allA (SAMN05216363_1797, A0A1H2LKK2), allA (SAMN05216363_4267, A0A1H2MXM4)
  (S)-ureidoglycolate = urea + glyoxylate [RHEA:11304]
